Pathway: Transcriptional misregulation in cancer - Heterocephalus glaber (naked mole-rat)
KEGG pathway hgl05202
Organism: Heterocephalus glaber (naked mole-rat) (Eukaryotes > Animals > Mammals > Rodents)
Derived from the reference map by orthology, which does not show that the pathway is active here.
Class: Human Diseases > Cancer: overview

[Interactions and regulation (reference wiring, genes placed by orthology)]
  Key: -> activation, -| inhibition, => induced expression, =| repressed expression, --- binding, -+- dissociation, ..> indirect effect, -/- lost interaction, ... state change.
  Sp1 --- Zbtb17
  Cebpa => Per2
  Lyl1 --- Tcf3
  Spi1 => Cd14; Itgam; Fcgr1a
  Rxra/Rxrb/Rxrg --- Pparg
  Sin3a --- Ncor1
  Nfkbiz --- Nfkb1/Rela

[Genes]
  Hpgd (101714528): hydroxyprostaglandin dehydrogenase 15-(NAD) [K00069; EC 1.1.1.141]
  Fut8 (101697170): fucosyltransferase 8 [K00717; EC 2.4.1.68]
  Elane (101705441): neutrophil elastase-like [K01327; EC 3.4.21.37]
  Elane (101715199): elastase, neutrophil expressed [K01327; EC 3.4.21.37]
  Plat (101713266): plasminogen activator, tissue type [K01343; EC 3.4.21.68]
  Plau (101717852): plasminogen activator, urokinase [K01348; EC 3.4.21.73]
  Gzmb (101702156): granzyme B [K01353; EC 3.4.21.79]
  101702569: stromelysin-1-like [K01394; EC 3.4.24.17]
  Mmp3 (101716622): matrix metallopeptidase 3 [K01394; EC 3.4.24.17]
  Mmp9 (101717243): matrix metallopeptidase 9 [K01403; EC 3.4.24.35]
  Wnt16 (101710484): Wnt family member 16 [K01558]
  Bax (101713575): BCL2 associated X, apoptosis regulator [K02159]
  Bcl2a1 (101702935): BCL2 related protein A1 [K02162]
  Cdk9 (101722666): cyclin dependent kinase 9 [K02211; EC 2.7.11.22, 2.7.11.23]
  Nfkb1 (101696485): nuclear factor kappa B subunit 1 [K02580]
  Ngfr (101724251): nerve growth factor receptor [K02583]
  Per2 (101724066): period circadian clock 2 [K02633]
  Cd40 (101715501): CD40 molecule [K03160]
  Traf1 (101710804): TNF receptor associated factor 1 [K03172]
  Ntrk1 (101724441): neurotrophic receptor tyrosine kinase 1 [K03176; EC 2.7.10.1]
  Etv6 (101704662): ETS variant 6 [K03211]
  Polk (101718580): DNA polymerase kappa [K03511; EC 2.7.7.7]
  Pdgfa (101725739): platelet derived growth factor subunit A [K04359]
  Elk4 (101705607): ELK4, ETS transcription factor [K04376]
  Myc (101704740): v-myc avian myelocytomatosis viral oncogene homolog [K04377]
  Il1r2 (101710536): interleukin 1 receptor type 2 [K04387]
  Tgfbr2 (101704397): transforming growth factor beta receptor 2 [K04388; EC 2.7.11.30]
  Cd14 (101708852): CD14 molecule [K04391]
  Gadd45b (101710909): growth arrest and DNA damage inducible beta [K04402]
  Gadd45g (101711314): growth arrest and DNA damage inducible gamma [K04402]
  Gadd45a (101725746): growth arrest and DNA damage inducible alpha [K04402]
  Tp53 (101701769): tumor protein p53 [K04451]
  Ddit3 (101715873): DNA damage inducible transcript 3 [K04452]
  Max (101699034): MYC associated factor X [K04453]
  Mef2c (101716335): myocyte enhancer factor 2C [K04454]
  Bcl2l1 (101713410): BCL2 like 1 [K04570]
  101720105: bcl-2-like protein 1 [K04570]
  Ncor1 (101715929): nuclear receptor corepressor 1 [K04650]
  Smad1 (101725903): SMAD family member 1 [K04676]
  Sp1 (101697506): Sp1 transcription factor [K04684]
  Atm (101718948): ATM serine/threonine kinase [K04728; EC 2.7.11.1]
  Rela (101716738): RELA proto-oncogene, NF-kB subunit [K04735]
  Il2rb (101726369): interleukin 2 receptor subunit beta [K05069]
  Igf1r (101710224): insulin like growth factor 1 receptor [K05087; EC 2.7.10.1]
  Csf1r (101719513): colony stimulating factor 1 receptor [K05090; EC 2.7.10.1]
  Flt3 (101713724): fms related tyrosine kinase 3 [K05092; EC 2.7.10.1]
  Flt1 (101711333): fms related tyrosine kinase 1 [K05096; EC 2.7.10.1]
  Met (101725772): MET proto-oncogene, receptor tyrosine kinase [K05099; EC 2.7.10.1]
  Gria3 (101713289): glutamate ionotropic receptor AMPA type subunit 3 [K05199]
  Il6 (101702602): interleukin 6 [K05405]
  Cd86 (101724342): CD86 molecule [K05413]
  Csf2 (101724943): colony stimulating factor 2 [K05427]
  Igf1 (101707684): insulin like growth factor 1 [K05459]
  Ptk2 (101711587): protein tyrosine kinase 2 [K05725; EC 2.7.10.2]
  Ptcra (101726742): pre T-cell antigen receptor alpha [K06056]
  Hdac2 (101712029): histone deacetylase 2 [K06067; EC 3.5.1.98]
  Hdac1 (101715102): histone deacetylase 1 [K06067; EC 3.5.1.98]
  Itgam (101719288): integrin subunit alpha M [K06461]
  Fcgr1a (101725560): high affinity immunoglobulin gamma Fc receptor I-like [K06498]
  Prom1 (101718099): prominin 1 [K06532]
  Tspan7 (101706487): tetraspanin 7 [K06571]
  Itgb7 (101719620): integrin subunit beta 7 [K06590]
  Cdkn2c (101721834): cyclin dependent kinase inhibitor 2C [K06622]
  Cdkn1b (101698721): cyclin dependent kinase inhibitor 1B [K06624]
  Cdkn1a (101710552): cyclin dependent kinase inhibitor 1A [K06625]
  Ccna2 (101717784): cyclin A2 [K06627]
  Ccna1 (101718933): cyclin A1 [K06627]
  Mdm2 (101724821): MDM2 proto-oncogene [K06643; EC 2.3.2.27]
  101696611: putative V-set and immunoglobulin domain-containing-like protein IGHV4OR15-8 [K06856]
  101722770: putative V-set and immunoglobulin domain-containing-like protein IGHV4OR15-8 [K06856]
  Foxo1 (101707441): forkhead box O1 [K07201]
  Hhex (101697305): hematopoietically expressed homeobox [K08024]
  Runx1 (101705852): runt related transcription factor 1 [K08367]
  Rxra (101723948): retinoid X receptor alpha [K08524]
  Rxrb (101723696): retinoid X receptor beta [K08525]
  Rxrg (101716819): retinoid X receptor gamma [K08526]
  Rara (101722948): retinoic acid receptor alpha [K08527]
  Pparg (101711078): peroxisome proliferator activated receptor gamma [K08530]
  Nr4a3 (101715548): nuclear receptor subfamily 4 group A member 3 [K08559]
  Cdk14 (101697949): cyclin dependent kinase 14 [K08821; EC 2.7.11.22]
  Bmp2k (101703962): BMP2 inducible kinase [K08854; EC 2.7.11.1]
  Maf (101698937): MAF bZIP transcription factor [K09035]
  Atf1 (101726719): activating transcription factor 1 [K09053]
  Cebpa (101726330): CCAAT\/enhancer binding protein alpha [K09055]
  Tcf3 (101725133): transcription factor 3 [K09063]
  Tfe3 (101715111): transcription factor binding to IGHM enhancer 3 [K09105]
  Mycn (101704345): v-myc avian myelocytomatosis viral oncogene neuroblastoma derived homolog [K09109]
  Kmt2a (101716671): lysine methyltransferase 2A [K09186; EC 2.1.1.354]
  Wt1 (101714640): Wilms tumor 1 [K09234]
  Rel (101699322): REL proto-oncogene, NF-kB subunit [K09254]
  Runx2 (101724767): runt related transcription factor 2 [K09278]
  Hmga2 (101706197): high mobility group AT-hook 2 [K09283]
  Pax8 (101708397): paired box 8 [K09293]
  Zeb1 (101715661): zinc finger E-box binding homeobox 1 [K09299]
  Tlx1 (101725642): T-cell leukemia homeobox 1 [K09340]
  Pbx1 (101714961): PBX homeobox 1 [K09355]
  Pax7 (101696741): paired box 7 [K09381]
  Pax3 (101702856): paired box 3 [K09381]
  Pax5 (101700088): paired box 5 [K09383]
  Etv1 (101714796): ETS variant 1 [K09431]
  Erg (101717041): ERG, ETS transcription factor [K09435]
  Fli1 (101718977): Fli-1 proto-oncogene, ETS transcription factor [K09436]
  Fev (101698585): FEV, ETS transcription factor [K09437]
  Spi1 (101707724): Spi-1 proto-oncogene [K09438]
  Mitf (101719272): melanogenesis associated transcription factor [K09455]
  Tmprss2 (101715175): transmembrane protease, serine 2 [K09633; EC 3.4.21.122]
  Cxcl8 (101707734): C-X-C motif chemokine ligand 8 [K10030]
  Cebpb (101698039): CCAAT/enhancer binding protein beta [K10048]
  Cebpe (101718295): CCAAT\/enhancer binding protein epsilon [K10051]
  Runx1t1 (101707177): CBFA2/RNUX1 translocation partner 1 [K10053]
  Pml (101707749): promyelocytic leukemia [K10054; EC 2.3.2.-]
  Zbtb16 (101714671): zinc finger and BTB domain containing 16 [K10055]
  Jup (101705595): junction plakoglobin [K10056]
  Igfbp3 (101710997): insulin like growth factor binding protein 3 [K10138]
  101721052: insulin-like growth factor-binding protein 3 [K10138]
  Ddb2 (101715591): damage specific DNA binding protein 2 [K10140]
  Ccnd2 (101721480): cyclin D2 [K10151]
  Zbtb17 (101710815): zinc finger and BTB domain containing 17 [K10500]
  101714129: T-cell receptor beta-1 chain C region [K10785]
  Mpo (101707361): myeloperoxidase [K10789; EC 1.11.2.2]
  H3-3b (101698172): H3 histone, family 3B [K11253]
  101698845: histone H3.1 [K11253]
  H3-3a (101699418): H3 histone, family 3A [K11253]
  101700900: Histone H3.2 [K11253]
  101701251: histone H3.1 [K11253]
  101704393: histone H3.3-like [K11253]
  101705831: histone H3.3-like [K11253]
  101707061: histone H3.3-like [K11253]
  101707539: histone H3.3-like [K11253]
  101707735: histone H3 [K11253]
  101708105: histone H3 [K11253]
  101710522: histone H3.3-like [K11253]
  101711633: histone H3.3-like [K11253]
  101712828: histone H3.3-like [K11253]
  101718193: histone H3.3-like [K11253]
  H3-4 (101721281): histone H3.1 [K11253]
  101724211: histone H3.3-like [K11253]
  101726138: uncharacterized LOC101726138 [K11253]
  106007561: histone H3-4-like [K11253]
  106007632: histone H3 [K11253]
  106010470: histone H3.3-like [K11253]
  Supt3h (101723447): SPT3 homolog, SAGA and STAGA complex component [K11313]
  Nsd2 (101709487): nuclear receptor binding SET domain protein 2 [K11424; EC 2.1.1.357]
  Dot1l (101712712): DOT1 like histone lysine methyltransferase [K11427; EC 2.1.1.360]
  Kdm6a (101706268): lysine demethylase 6A [K11447; EC 1.14.11.68]
  LOC147828441 (147828441): lysine-specific demethylase 6A [K11447; EC 1.14.11.68]
  Jmjd1c (101710633): jumonji domain containing 1C [K11449; EC 1.14.11.-]
  Bmi1 (101705973): BMI1 proto-oncogene, polycomb ring finger [K11459]
  Sin3a (101714185): SIN3 transcription regulator family member A [K11644]
  Ddx5 (101707835): DEAD-box helicase 5 [K12823; EC 5.6.2.7]
  Fus (101716667): FUS RNA binding protein [K13098]
  Prcc (101723477): papillary renal cell carcinoma (translocation-associated) [K13105]
  Ewsr1 (101697325): EWS RNA binding protein 1 [K13209]
  Bak1 (101707336): BCL2 antagonist/killer 1 [K14021]
  Nfkbiz (101724012): NFKB inhibitor zeta [K14242]
  Taf15 (101711796): TATA-box binding protein associated factor 15 [K14651]
  Men1 (101709865): menin 1 [K14970]
  Aff1 (101719249): AF4/FMR2 family member 1 [K15184]
  Mllt3 (101697413): MLLT3, super elongation complex subunit [K15187]
  Mllt1 (101702394): MLLT1, super elongation complex subunit [K15187]
  101705652: protein AF-9-like [K15187]
  Ccnt1 (101700254): cyclin T1 [K15188]
  Ccnt2 (101724118): cyclin T2 [K15188]
  Slc45a3 (101704767): solute carrier family 45, member 3 [K15379]
  Arnt2 (101715821): aryl hydrocarbon receptor nuclear translocator 2 [K15589]
  Etv4 (101703425): ETS variant 4 [K15592]
  Etv5 (101696771): ETS variant 5 [K15593]
  Lyl1 (101721619): LYL1, basic helix-loop-helix family member [K15604]
  Klf3 (101716244): Kruppel like factor 3 [K15605]
  Tlx3 (101702946): T-cell leukemia homeobox 3 [K15607]
  Pbx3 (101710079): PBX homeobox 3 [K15610]
  Lmo2 (101709970): LIM domain only 2 [K15612]
  Meis1 (101708428): Meis homeobox 1 [K15613]
  Six1 (101720008): SIX homeobox 1 [K15614]
  Six4 (101719647): SIX homeobox 4 [K15615]
  Eya1 (101697803): EYA transcriptional coactivator and phosphatase 1 [K15616; EC 3.1.3.48]
  Ldb1 (101706605): LIM domain binding 1 [K15617]
  Bcl6 (101713721): B-cell CLL\/lymphoma 6 [K15618]
  Spint1 (101720247): serine peptidase inhibitor, Kunitz type 1 [K15619]
  Baiap3 (101717105): BAI1-associated protein 3 [K15621]
  Mlf1 (101696287): myeloid leukemia factor 1 [K15622]
  Ss18l1 (101698052): SS18L1, nBAF chromatin remodeling complex subunit [K15623]
  Ss18 (101704577): SS18, nBAF chromatin remodeling complex subunit [K15623]
  101702210: protein SSX [K15624]
  Nupr1 (101725080): nuclear protein 1, transcriptional regulator [K15626]
  Aspscr1 (101722623): tether containing UBX domain for GLUT4 [K15627]
  Birc2 (101718804): baculoviral IAP repeat containing 2 [K16060]
  Birc3 (101719143): baculoviral IAP repeat containing 3 [K16060]
  Hoxa10 (101707414): homeobox A10 [K17443]
  Id2 (101708071): inhibitor of DNA binding 2, HLH protein [K17693]
  Dusp6 (101697963): dual specificity phosphatase 6 [K21946; EC 3.1.3.16, 3.1.3.48]
  Hoxa9 (101706800): homeobox A9 [K21950]
  Hoxa11 (101706429): homeobox A11 [K21951]
  Bcl11b (101712090): B-cell CLL\/lymphoma 11B [K22046]
